Organism: Rattus norvegicus (translated from human by orthology)
Modification: cleavage

Substrates and sites (the sources may list a subunit or partner of the modifying enzyme):
F2rl1: Leu38 [SIGNOR; PMID 10978167]; Phe59 [SIGNOR; PMID 10978167]; Phe64 [SIGNOR; PMID 10978167]

Enzyme: Ctsg